Organism: Elizabethkingia bruuniana. Proteins placed by automatic annotation (unreviewed entries).

Sub-pathway: (S)-malate from isocitrate
Step 2 of 2: malate synthase (EC 2.3.3.9). Genes: aceB (I6H88_03900, A0A7T7V0T1)
  glyoxylate + acetyl-CoA + H2O = (S)-malate + CoA + H(+) [RHEA:18181]

Pathway: glyoxylate cycle (carbohydrate metabolism) in Elizabethkingia bruuniana.
